UDP-alpha-D-glucuronate biosynthesis in Sediminibacillus albus

Class: Nucleotide-sugar biosynthesis. Proteins placed by automatic annotation (unreviewed entries).

Sub-pathway: UDP-alpha-D-glucuronate from UDP-alpha-D-glucose
Step 1 of 1: UDP-glucose 6-dehydrogenase (EC 1.1.1.22). Genes: SAMN05216243_2018 (A0A1G8ZJC2)
  UDP-alpha-D-glucose + 2 NAD(+) + H2O = UDP-alpha-D-glucuronate + 2 NADH + 3 H(+) [RHEA:23596]
